Organism: Geodermatophilus poikilotrophus. Proteins placed by automatic annotation (unreviewed entries).

Sub-pathway: L-alanine and anthranilate from L-kynurenine
Step 1 of 1: kynureninase (EC 3.7.1.3). Genes: kynU (SAMN04488546_2275, A0A1I0E0H2)
  3-hydroxy-L-kynurenine + H2O = 3-hydroxyanthranilate + L-alanine + H(+) [RHEA:25143]
  L-kynurenine + H2O = anthranilate + L-alanine + H(+) [RHEA:16813]

Pathway: L-kynurenine degradation (amino-acid degradation) in Geodermatophilus poikilotrophus.
